Galactose metabolism in Chlamydomonas schloesseri

Class: Carbohydrate metabolism. Proteins placed by automatic annotation (unreviewed entries).

Member: UDP-glucose 4-epimerase (EC 5.1.3.2). Genes: HYH02_006654 (A0A835T6U0)
  UDP-alpha-D-glucose = UDP-alpha-D-galactose [RHEA:22168]
Other members. Genes: HYH02_004331 (A0A835WNH9)
